A KEGG organism pathway
Organism: Bacillus anthracis H9401 (Prokaryotes > Bacteria > Bacilli > Bacillus)
Projected from a reference pathway through KEGG orthologs, so not all of it need apply to this organism.

Reaction sequence 1
Step 1: Tetrahydrofolate <=> 5,10-Methylenetetrahydrofolate. 5,10-Methylenetetrahydrofolate + Glycine + H2O <=> Tetrahydrofolate + L-Serine (R00945, EC 2.1.2.1). Catalysed by glycine hydroxymethyltransferase: H9401_5302.
Step 2: 5,10-Methylenetetrahydrofolate <=> 5,10-Methenyltetrahydrofolate. 5,10-Methylenetetrahydrofolate + NADP+ <=> 5,10-Methenyltetrahydrofolate + NADPH (R01220, EC 1.5.1.5). Catalysed by methylenetetrahydrofolate dehydrogenase (NADP+) / methenyltetrahydrofolate cyclohydrolase: H9401_4199.
Step 3: 5,10-Methenyltetrahydrofolate <=> 10-Formyltetrahydrofolate. 5,10-Methenyltetrahydrofolate + H2O <=> 10-Formyltetrahydrofolate + H+ (R01655, EC 3.5.4.9). Catalysed by methylenetetrahydrofolate dehydrogenase (NADP+) / methenyltetrahydrofolate cyclohydrolase: H9401_4199.
Step 4: 10-Formyltetrahydrofolate <=> Tetrahydrofolate. Tetrahydrofolate + Formate + ATP <=> ADP + Orthophosphate + 10-Formyltetrahydrofolate (R00943, EC 6.3.4.3). Catalysed by formate--tetrahydrofolate ligase: H9401_2000.

Further reactions
* L-Cystathionine => L-Cysteine. L-Cystathionine + H2O <=> L-Cysteine + Ammonia + 2-Oxobutanoate (R01001, EC 4.4.1.1). Catalysed by cystathionine gamma-lyase / homocysteine desulfhydrase: H9401_4389.
* L-Methionine => S-Adenosyl-L-methionine. Orthophosphate + Diphosphate + S-Adenosyl-L-methionine <=> ATP + L-Methionine + H2O (R00177, EC 2.5.1.6). Catalysed by S-adenosylmethionine synthetase: H9401_4795.
* 5-Methyltetrahydrofolate <=> Tetrahydrofolate. 5-Methyltetrahydrofolate + L-Homocysteine <=> Tetrahydrofolate + L-Methionine (R00946, EC 2.1.1.13). Catalysed by 5-methyltetrahydrofolate--homocysteine methyltransferase: H9401_4271; methionine synthase / methylenetetrahydrofolate reductase (NADH): H9401_4272.
* Tetrahydrofolate <=> 5,10-Methylenetetrahydrofolate. [Protein]-S8-aminomethyldihydrolipoyllysine + Tetrahydrofolate <=> Dihydrolipoylprotein + 5,10-Methylenetetrahydrofolate + Ammonia (R04125, EC 2.1.2.10). Catalysed by glycine cleavage system T protein (aminomethyltransferase): H9401_4243.
* 5,10-Methylenetetrahydrofolate <=> Dihydrofolate. dUMP + 5,10-Methylenetetrahydrofolate <=> Dihydrofolate + dTMP (R02101, EC 2.1.1.45). Catalysed by thymidylate synthase: H9401_2123.
* Dihydrofolate <=> Tetrahydrofolate. Tetrahydrofolate + NAD+ <=> Dihydrofolate + NADH + H+ (R00936, EC 1.5.1.3). Catalysed by dihydrofolate reductase: H9401_2124.
* Dihydrofolate <=> Tetrahydrofolate. Tetrahydrofolate + NADP+ <=> Dihydrofolate + NADPH + H+ (R00939, EC 1.5.1.3). Catalysed by dihydrofolate reductase: H9401_2124.
* 5,10-Methylenetetrahydrofolate <=> Tetrahydrofolate. 5,10-Methylenetetrahydrofolate + dUMP + NADPH + H+ <=> Tetrahydrofolate + dTMP + NADP+ (R06613, EC 2.1.1.148). Catalysed by thymidylate synthase (FAD): H9401_3626.
* 5,10-Methylenetetrahydrofolate => 5-Methyltetrahydrofolate. 5-Methyltetrahydrofolate + NAD+ <=> 5,10-Methylenetetrahydrofolate + NADH + H+ (R07168, EC 1.5.1.54). Catalysed by methionine synthase / methylenetetrahydrofolate reductase (NADH): H9401_4272.
* 5,10-Methenyltetrahydrofolate => Folinic acid. Folinic acid <=> 5,10-Methenyltetrahydrofolate + H2O (R02300, EC 2.1.2.10). Catalysed by glycine cleavage system T protein (aminomethyltransferase): H9401_4243.
* Folinic acid => 5,10-Methenyltetrahydrofolate. ATP + Folinic acid + H+ <=> ADP + Orthophosphate + 5,10-Methenyltetrahydrofolate (R02301, EC 6.3.3.2). Catalysed by 5-formyltetrahydrofolate cyclo-ligase: H9401_4282.
* 5,10-Methenyltetrahydrofolate => Tetrahydrofolate. 5'-Phosphoribosylglycinamide + 5,10-Methenyltetrahydrofolate + H2O <=> 5'-Phosphoribosyl-N-formylglycinamide + Tetrahydrofolate (R04326, EC 2.1.2.2). Catalysed by phosphoribosylglycinamide formyltransferase 1: H9401_0274.
* 10-Formyltetrahydrofolate <=> Tetrahydrofolate. 10-Formyltetrahydrofolate + 5'-Phosphoribosylglycinamide <=> Tetrahydrofolate + 5'-Phosphoribosyl-N-formylglycinamide (R04325, EC 2.1.2.2). Catalysed by phosphoribosylglycinamide formyltransferase 1: H9401_0274.
* 10-Formyltetrahydrofolate <=> Tetrahydrofolate. 10-Formyltetrahydrofolate + 1-(5'-Phosphoribosyl)-5-amino-4-imidazolecarboxamide <=> Tetrahydrofolate + 1-(5'-Phosphoribosyl)-5-formamido-4-imidazolecarboxamide (R04560, EC 2.1.2.3). Catalysed by phosphoribosylaminoimidazolecarboxamide formyltransferase / IMP cyclohydrolase: H9401_0275.
* Folate => Tetrahydrofolate. Tetrahydrofolate + 2 NAD+ <=> Folate + 2 NADH + 2 H+ (R00937, EC 1.5.1.3). Catalysed by dihydrofolate reductase: H9401_2124.
* Folate => Tetrahydrofolate. Tetrahydrofolate + 2 NADP+ <=> Folate + 2 NADPH + 2 H+ (R00940, EC 1.5.1.3). Catalysed by dihydrofolate reductase: H9401_2124.
* Folate <=> Dihydrofolate. Dihydrofolate + NAD+ <=> Folate + NADH + H+ (R02235, EC 1.5.1.3). Catalysed by dihydrofolate reductase: H9401_2124.
* Folate <=> Dihydrofolate. Dihydrofolate + NADP+ <=> Folate + NADPH + H+ (R02236, EC 1.5.1.3). Catalysed by dihydrofolate reductase: H9401_2124.

Other genes on the map
* H9401_4242: glycine dehydrogenase subunit 1 [K00282; EC 1.4.4.2]
* H9401_4241: glycine dehydrogenase subunit 2 [K00283; EC 1.4.4.2]
* H9401_2643: Acetoin dehydrogenase complex, dihydrolipoamide dehydrogenase component [K00382; EC 1.8.1.4]
* H9401_3986: Pyruvate dehydrogenase complex E3 component, dihydrolipoamide dehydrogenase [K00382; EC 1.8.1.4]
* H9401_4181: Dihydrolipoyl dehydrogenase [K00382; EC 1.8.1.4]
* H9401_4990: Glycine cleavage system H protein [K02437]

Name of this pathway: One carbon pool by folate - Bacillus anthracis H9401
KEGG pathway bax00670
Class: Metabolism > Metabolism of cofactors and vitamins

Modules complete in this genome
* Tetrahydrofolate biosynthesis, GTP => THF (M00126)
* C1-unit interconversion, prokaryotes (M00140)
* Glycine cleavage system (M00621)
